Phosphatidylinositol signaling pathway in Acrocephalus arundinaceus

Class: Signal transduction. Proteins placed by automatic annotation (unreviewed entries).

Member. Genes: Inpp4a (ACRARU_R10613, A0A7K7P7K2)
  1D-myo-inositol 3,4-bisphosphate + H2O = 1D-myo-inositol 3-phosphate + phosphate [RHEA:43388]
  1D-myo-inositol 1,3,4-trisphosphate + H2O = 1D-myo-inositol 1,3-bisphosphate + phosphate [RHEA:43392]
